Glycine biosynthesis in Geobacillus thermopakistaniensis

Class: Amino-acid biosynthesis. Proteins placed by automatic annotation (unreviewed entries).

Sub-pathway: glycine from L-serine
Step 1 of 1: glycine hydroxymethyltransferase (EC 2.1.2.1). Genes: glyA (T260_00310, A0A7U9JED4)
  (6R)-5,10-methylene-5,6,7,8-tetrahydrofolate + glycine + H2O = (6S)-5,6,7,8-tetrahydrofolate + L-serine [RHEA:15481]
